Organism: Durio zibethinus
Source: MapMan bin assignment (PLAZA 5.0)

Genes assigned to this bin (3):
- Duzib128G1454
- Duzib177G1040
- Duzib093G0586

MapMan bin: Protein homeostasis > protein quality control > plastidial Hsp70 chaperone system > nucleotide exchange factor (CGE)
Identifier: 19.1.4.3
Parent bin: Protein homeostasis > protein quality control > plastidial Hsp70 chaperone system
